Nitrogen metabolism - Bartonella krasnovii OE 1-1
KEGG pathway barn00910
Organism: Bartonella krasnovii OE 1-1 (Prokaryotes > Bacteria > Alphaproteobacteria > Bartonella)
The steps and any description are KEGG's general ones. This genome's genes are matched to them by orthology.
Class: Metabolism > Energy metabolism

The biological process of the nitrogen cycle is a complex interplay among different microorganisms catalyzing different reactions, where nitrogen is found in various oxidation states ranging from +5 in nitrate to -3 in ammonia. The core nitrogen cycle involves four reduction pathways and two oxidation pathways. Nitrogen fixation is the process of reducing atmospheric molecular nitrogen to ammonia, a biologically useful reduced form incorporated into amino acids and other vital compounds. The ability of fixing atmospheric nitrogen by the nitrogenase enzyme complex is present in restricted prokaryotes (diazotrophs). The other reduction pathways are assimilatory nitrate reduction and dissimilatory nitrate reduction both for conversion to ammonia, and denitrification. Denitrification is a respiration in which nitrate or nitrite is reduced as a terminal electron acceptor under low oxygen or anoxic conditions, producing gaseous nitrogen compounds (N2, NO and N2O) to the atmosphere. The two oxidation pathways are nitrification and anaerobic ammonium oxidation (anammox). Nitrification is the oxidation of ammonia (NH3) with oxygen into nitrite followed by the oxidation of nitrite into nitrate. The first step is performed by ammonia-oxidizing microorganisms (e.g., Nitrosomonas and Nitrosococcus) and the second step by nitrite-oxidizing microorganisms (e.g., Nitrobacter). Anammox is a biochemical process of oxidizing ammonium (NH4+) into dinitrogen gas (N2) using nitrite as an electron acceptor. It occurs in the anammoxosome, a membrane bound compartment inside the cytoplasm, of anammox bacteria (e.g., Planctomycetes).

## Reactions
  Ammonia => L-Glutamine. ATP + L-Glutamate + Ammonia <=> ADP + Orthophosphate + L-Glutamine (R00253, EC 6.3.1.2). Catalysed by glutamine synthetase: D1092_01050, glnA (D1092_03230).
  L-Glutamate <=> Ammonia. L-Glutamate + NAD+ + H2O <=> 2-Oxoglutarate + Ammonia + NADH + H+ (R00243, EC 1.4.1.2). Catalysed by glutamate dehydrogenase: D1092_08370.
  CO2 => HCO3-. HCO3- + H+ <=> CO2 + H2O (R10092, EC 4.2.1.1). Catalysed by carbonic anhydrase: D1092_08365.
  2-Nitropropane => Nitrite. Ethylnitronate + Oxygen + Reduced FMN <=> Acetaldehyde + Nitrite + FMN + H2O (R00025, EC 1.13.12.16). Catalysed by nitronate monooxygenase: D1092_01195.
